Organism: Homo sapiens
Evidence: text mining, prediction, high-throughput screens or automatic expansion of pathway diagrams; not curated as such by hand

Text-mined or predicted regulation:
1. Transcription factors without a cited paper, each regulates transcription of [this gene product]: ATF1 [ReMap, DoRothEA confidence D]; E2F1 [RegNetwork, TRED, DoRothEA confidence D]

Intercellular roles and location: intracellular

Target: ZNF540
Identifier: Q8NDQ6
Protein name: Zinc finger protein 540